Pathway: Vitamin B6 metabolism - Comamonas kerstersii
KEGG pathway cke00750
Organism: Comamonas kerstersii (Prokaryotes > Bacteria > Betaproteobacteria > Comamonas)
Projected from a reference pathway through KEGG orthologs, so not all of it need apply to this organism.
Class: Metabolism > Metabolism of cofactors and vitamins

Pyridoxal phosphate biosynthesis, erythrose-4P => pyridoxal-P (module M00124, partly present):
1) D-Erythrose 4-phosphate <=> 4-Phospho-D-erythronate. Reaction R01825. No gene is listed for this step.
2) 4-Phospho-D-erythronate <=> 2-Oxo-3-hydroxy-4-phosphobutanoate. Reaction R04210. No gene is listed for this step.
3) 2-Oxo-3-hydroxy-4-phosphobutanoate <=> O-Phospho-4-hydroxy-L-threonine. O-Phospho-4-hydroxy-L-threonine + 2-Oxoglutarate <=> 2-Oxo-3-hydroxy-4-phosphobutanoate + L-Glutamate (R05085, EC 2.6.1.52). Catalysed by phosphoserine aminotransferase: B5M06_12920.
4) O-Phospho-4-hydroxy-L-threonine => 2-Amino-3-oxo-4-phosphonooxybutyrate. O-Phospho-4-hydroxy-L-threonine + NAD+ <=> 2-Amino-3-oxo-4-phosphonooxybutyrate + NADH + H+ (R05681, EC 1.1.1.262). Catalysed by 4-hydroxythreonine-4-phosphate dehydrogenase: B5M06_07955.
5) 2-Amino-3-oxo-4-phosphonooxybutyrate => 3-Amino-2-oxopropyl phosphate. 2-Amino-3-oxo-4-phosphonooxybutyrate <=> 3-Amino-2-oxopropyl phosphate + CO2 (R07406, EC 1.1.1.262). Catalysed by 4-hydroxythreonine-4-phosphate dehydrogenase: B5M06_07955.
6) 3-Amino-2-oxopropyl phosphate => Pyridoxine phosphate. 3-Amino-2-oxopropyl phosphate + 1-Deoxy-D-xylulose 5-phosphate <=> Pyridoxine phosphate + Orthophosphate + 2 H2O (R05838, EC 2.6.99.2). Catalysed by pyridoxine 5-phosphate synthase: B5M06_02095.
7) Pyridoxine phosphate => Pyridoxal phosphate. Pyridoxine phosphate + Oxygen <=> Hydrogen peroxide + Pyridoxal phosphate (R00278, EC 1.4.3.5). Catalysed by pyridoxamine 5'-phosphate oxidase: B5M06_13635.

Further reactions:
- O-Phospho-4-hydroxy-L-threonine => 4-Hydroxy-L-threonine. O-Phospho-4-hydroxy-L-threonine + H2O <=> 4-Hydroxy-L-threonine + Orthophosphate (R05086, EC 4.2.3.1). Catalysed by threonine synthase: B5M06_01900.
- Pyridoxal => Pyridoxal phosphate. ATP + Pyridoxal <=> ADP + Pyridoxal phosphate (R00174, EC 2.7.1.35). Catalysed by pyridoxine kinase: B5M06_05095.
- Pyridoxine <=> Pyridoxal. Pyridoxine + Oxygen <=> Pyridoxal + Hydrogen peroxide (R01711, EC 1.4.3.5). Catalysed by pyridoxamine 5'-phosphate oxidase: B5M06_13635.
- Pyridoxine => Pyridoxine phosphate. ATP + Pyridoxine <=> ADP + Pyridoxine phosphate (R01909, EC 2.7.1.35). Catalysed by pyridoxine kinase: B5M06_05095.
- Pyridoxamine phosphate => Pyridoxal phosphate. Pyridoxamine phosphate + H2O + Oxygen <=> Pyridoxal phosphate + Ammonia + Hydrogen peroxide (R00277, EC 1.4.3.5). Catalysed by pyridoxamine 5'-phosphate oxidase: B5M06_13635.
- Pyridoxamine <=> Pyridoxal. Pyridoxamine + H2O + Oxygen <=> Pyridoxal + Ammonia + Hydrogen peroxide (R01710, EC 1.4.3.5). Catalysed by pyridoxamine 5'-phosphate oxidase: B5M06_13635.
- Pyridoxamine => Pyridoxamine phosphate. ATP + Pyridoxamine <=> ADP + Pyridoxamine phosphate (R02493, EC 2.7.1.35). Catalysed by pyridoxine kinase: B5M06_05095.
